N(7)-methylguanine-tRNA biosynthesis in Inhella crocodyli

Class: tRNA modification. Proteins placed by automatic annotation (unreviewed entries).

Member: tRNA (guanine(46)-N(7))-methyltransferase (EC 2.1.1.33). Genes: trmB (EOD73_01690, A0A437LQV8)
  guanosine(46) in tRNA + S-adenosyl-L-methionine = N(7)-methylguanosine(46) in tRNA + S-adenosyl-L-homocysteine [RHEA:42708]
